XMP biosynthesis via de novo pathway in Methylocystis heyeri

Class: Purine metabolism. Proteins placed by automatic annotation (unreviewed entries).

Sub-pathway: XMP from IMP
Step 1 of 1: IMP dehydrogenase (EC 1.1.1.205). Genes: guaB (H2LOC_006650, A0A6B8KEG1)
  IMP + NAD(+) + H2O = XMP + NADH + H(+) [RHEA:11708]
